A KEGG organism pathway
Organism: Flavivirga eckloniae (Prokaryotes > Bacteria > Bacteroidota > Flavivirga)
Genes are placed on KEGG's reference pathway by orthology. The organism may not use every step.

Reactions
  3-Hydroxy-3-(4-methylpent-3-en-1-yl)glutaryl-CoA => 7-Methyl-3-oxo-6-octenoyl-CoA. 3-Hydroxy-3-(4-methylpent-3-en-1-yl)glutaryl-CoA <=> 7-Methyl-3-oxo-6-octenoyl-CoA + Acetate (R08090, EC 4.1.3.4). Catalysed by hydroxymethylglutaryl-CoA lyase: C1H87_04865.
  7-Methyl-3-oxo-6-octenoyl-CoA => 5-Methylhex-4-enoyl-CoA. 7-Methyl-3-oxo-6-octenoyl-CoA + CoA <=> 5-Methylhex-4-enoyl-CoA + Acetyl-CoA (R08091, EC 2.3.1.16). Catalysed by acetyl-CoA acyltransferase: C1H87_19420.
  5-Methyl-3-oxo-4-hexenoyl-CoA => 3-Methylcrotonyl-CoA. 5-Methyl-3-oxo-4-hexenoyl-CoA + CoA <=> 3-Methylcrotonyl-CoA + Acetyl-CoA (R08095, EC 2.3.1.16). Catalysed by acetyl-CoA acyltransferase: C1H87_19420.

The pathway described above: Pinene, camphor and geraniol degradation - Flavivirga eckloniae
KEGG pathway fek00907
Class: Metabolism > Metabolism of terpenoids and polyketides
